PCDHB16
Organism: Macaca mulatta

Receptors in cell-cell communication lists:
- PCDHB16: listed by ConnectomeDB2025; inferred from the human pair; PMID 25171406